Aromatic Compounds Degradation, B Ketoadipate pathway in Gluconobacter oxydans H24
Subsystem of EMBL GEMs Gluconobacter oxydans H24, a genome-scale metabolic model of Gluconobacter oxydans H24. It holds 3 reactions and 1 gene.
The model file names no subsystems; reactions are grouped by the subsystem or pathway that their identifiers have in BiGG, VMH, KEGG or MetaCyc, so a group may be only a fragment of its pathway.

1. 3-oxoadipate enol-lactone hydrolase (OXOAEL), EC 3.1.1.24
   H2O + 5-Oxo-4,5-dihydrofuran-2-acetate -> H+ + 3-Oxoadipate  (cytosol)
   Genes: WP_015073386.1

2. Protocatechuate 3 4 dioxygenase (PCADYOX), EC 1.13.11.3
   O2 + 3,4-Dihydroxybenzoate -> 2 H+ + Cis,cis-Butadiene-1,2,4-tricarboxylate  (cytosol)

3. MUCCY kt (MUCCY_kt), EC 5.5.1.2
   H+ + Cis,cis-Butadiene-1,2,4-tricarboxylate -> 4-Carboxymuconolactone  (cytosol)